Ascorbate and aldarate metabolism - Capsella rubella (pink shepherd's-purse)
KEGG pathway crb00053
Organism: Capsella rubella (pink shepherd's-purse) (Eukaryotes > Plants > Eudicots > Mustard family)
Derived from the reference map by orthology, which does not show that the pathway is active here.
Class: Metabolism > Carbohydrate metabolism

Ascorbate biosynthesis, plants, fructose-6P => ascorbate (module M00114, complete in this genome):
1. D-Fructose 6-phosphate => D-Mannose 6-phosphate. D-Mannose 6-phosphate <=> D-Fructose 6-phosphate (R00772, EC 5.3.1.8). Catalysed by mannose-6-phosphate isomerase: 17892118, 17895185.
2. D-Mannose 6-phosphate <=> D-Mannose 1-phosphate (R01818, EC 5.4.2.8). Catalysed by phosphomannomutase: 17889783.
3. D-Mannose 1-phosphate => GDP-mannose. GTP + D-Mannose 1-phosphate <=> Diphosphate + GDP-mannose (R00885, EC 2.7.7.13). Catalysed by mannose-1-phosphate guanylyltransferase: 17878862, 17887607, 17891139, 17895087.
4. GDP-mannose <=> GDP-L-galactose (R00889, EC 5.1.3.18). Catalysed by GDP-D-mannose 3', 5'-epimerase: 17883756.
5. GDP-L-galactose => beta-L-Galactose 1-phosphate. GDP-L-galactose + D-Mannose 1-phosphate <=> beta-L-Galactose 1-phosphate + GDP-mannose (R07678, EC 2.7.7.69). Catalysed by GDP-L-galactose phosphorylase: 17875360, 17878615.
6. beta-L-Galactose 1-phosphate => L-Galactose. beta-L-Galactose 1-phosphate + H2O <=> L-Galactose + Orthophosphate (R07674, EC 3.1.3.93). Catalysed by inositol-phosphate phosphatase / L-galactose 1-phosphate phosphatase: 17892437; inositol-phosphate phosphatase / L-galactose 1-phosphate phosphatase / histidinol-phosphatase: 17879544.
7. L-Galactose => L-Galactono-1,4-lactone. L-Galactose + NAD+ <=> L-Galactono-1,4-lactone + NADH + H+ (R07675, EC 1.1.1.316). Catalysed by L-galactose dehydrogenase: 17878442.
8. L-Galactono-1,4-lactone => Ascorbate. L-Galactono-1,4-lactone + 2 Ferricytochrome c <=> Ascorbate + 2 Ferrocytochrome c + 2 H+ (R00640, EC 1.3.2.3). Catalysed by L-galactono-1,4-lactone dehydrogenase: 17884875.

UDP-GlcA biosynthesis, myo-inositol => GlcA => UDP-GlcA (module M00994, complete in this genome):
1. myo-Inositol => D-Glucuronate. myo-Inositol + Oxygen <=> D-Glucuronate + H2O (R01184, EC 1.13.99.1). Catalysed by inositol oxygenase: 17875741, 17877793, 17880809, 17893808, 17898571.
2. D-Glucuronate <=> D-Glucuronate 1-phosphate. ATP + D-Glucuronate <=> ADP + D-Glucuronate 1-phosphate (R01476, EC 2.7.1.43). Catalysed by glucuronokinase: 17881809, 17891687.
3. D-Glucuronate 1-phosphate => UDP-glucuronate. UTP + D-Glucuronate 1-phosphate <=> Diphosphate + UDP-glucuronate (R01381, EC 2.7.7.64). Catalysed by UDP-sugar pyrophosphorylase: 17875462.

UDP-GlcA/GalA biosynthesis, UDP-Glc => UDP-GlcA => UDP-GalA (module M00999, complete in this genome):
1. UDP-glucose => UDP-glucuronate. UDP-glucose + H2O + 2 NAD+ <=> UDP-glucuronate + 2 NADH + 2 H+ (R00286, EC 1.1.1.22). Catalysed by UDPglucose 6-dehydrogenase: 17880833, 17882275, 17885033, 17890626, 17898747.
2. UDP-glucuronate <=> UDP-D-galacturonate (R01385, EC 5.1.3.6). Catalysed by UDP-glucuronate 4-epimerase: 17880135, 17883663, 17883837, 17888044, 17892657.

Further reactions:
D-Glucuronate <=> L-Gulonate. L-Gulonate + NADP+ <=> D-Glucuronate + NADPH + H+ (R01481, EC 1.1.1.2). Catalysed by alcohol dehydrogenase (NADP+): 17884467, 17890130.
L-Gulono-1,4-lactone => L-xylo-Hexulonolactone. L-Gulono-1,4-lactone + Oxygen <=> L-xylo-Hexulonolactone + Hydrogen peroxide (R03184, EC 1.1.3.8). Catalysed by L-gulonolactone oxidase: 111831458, 17876581, 17881389, 17888997, 17889214, 17898641.
D-Glucuronolactone <=> D-Glucarate. D-Glucuronolactone + NAD+ + 2 H2O <=> D-Glucarate + NADH + H+ (R02957, EC 1.2.1.3). Catalysed by aldehyde dehydrogenase (NAD+): 17878325, 17880631, 17887024, 17890621, 17897436, 17900088; aldehyde dehydrogenase family 7 member A1: 17897673.
2,5-Dioxopentanoate <=> 2-Oxoglutarate. 2,5-Dioxopentanoate + NADP+ + H2O <=> 2-Oxoglutarate + NADPH + H+ (R00264, EC 1.2.1.3). Catalysed by aldehyde dehydrogenase (NAD+): 17878325, 17880631, 17887024, 17890621, 17897436, 17900088.
Ascorbate => Dehydroascorbate. Oxygen + 2 Ascorbate <=> 2 Dehydroascorbate + 2 H2O (R00068, EC 1.10.3.3). Catalysed by L-ascorbate oxidase: 17882409, 17883051, 17884433, 17892942, 17893080, 17898663, 17900640.
Dehydroascorbate <=> Ascorbate. Dehydroascorbate + 2 Glutathione <=> Glutathione disulfide + Ascorbate (R01108, EC 1.8.5.1). Catalysed by glutathione dehydrogenase/transferase: 17884168, 17895904, 17898354.
Monodehydroascorbate => Ascorbate. NAD+ + 2 Ascorbate <=> NADH + 2 Monodehydroascorbate + H+ (R00095, EC 1.6.5.4). Catalysed by monodehydroascorbate reductase (NADH): 17881985, 17885113, 17887316, 17893776, 17894235.
Ascorbate => Dehydroascorbate. Ascorbate + 2 Ferricytochrome c <=> Dehydroascorbate + 2 Ferrocytochrome c + 2 H+ (R07679, EC 1.3.2.3). Catalysed by L-galactono-1,4-lactone dehydrogenase: 17884875.
Ascorbate => Monodehydroascorbate. 2 Ascorbate + Hydrogen peroxide <=> 2 Monodehydroascorbate + 2 H2O (R09540, EC 1.11.1.11). Catalysed by L-ascorbate peroxidase: 17878438, 17879152, 17880619, 17884052, 17890815, 17893627, 17893747, 17896270, 17899405.
GDP-mannose <=> GDP-L-gulose (R07672, EC 5.1.3.18). Catalysed by GDP-D-mannose 3', 5'-epimerase: 17883756.
GDP-L-gulose <=> GDP-L-galactose (R07673, EC 5.1.3.-). Catalysed by GDP-D-mannose 3', 5'-epimerase: 17883756.

Modules complete in this genome:
Ascorbate biosynthesis, plants, fructose-6P => ascorbate (M00114)
UDP-GlcA/GalA biosynthesis, UDP-Glc => UDP-GlcA => UDP-GalA (M00999)
UDP-GlcA biosynthesis, myo-inositol => GlcA => UDP-GlcA (M00994)
